23S rRNA modification in Stella humosa ATCC 43930

Genome GCF_006738645.1 (Alphaproteobacteria); 7 of 12 orthologous groups present.

- RlmE, 23S rRNA U2552 (ribose-2'-O)-methylase RlmE/FtsJ (COG0293; EC 2.1.1.166): STVA_RS09230 (WP_123688933.1, 242 aa)
- RlmH, 23S rRNA pseudoU1915 N3-methylase RlmH (COG1576; EC 2.1.1.177): STVA_RS21420 (WP_123691918.1, 151 aa)
- RlmJ, 23S rRNA A2030 N6-methylase RlmJ (COG2961; EC 2.1.1.266): STVA_RS23550 (WP_123692655.1, 274 aa)
- RlmK, 23S rRNA G2069 N7-methylase RlmK or C1962 C5-methylase RlmI (COG1092; EC 2.1.1.264): STVA_RS22515 (WP_123692305.1, 399 aa)
- RlmM, 23S rRNA C2498 (ribose-2'-O)-methylase RlmM (COG2933; EC 2.1.1.186): STVA_RS15885 (WP_245978584.1, 296 aa)
- RlmN, 23S rRNA A2503 and tRNA A37 adenine C2-methylase RlmN (COG0820; EC 2.1.1.192): STVA_RS25415 (WP_123690793.1, 387 aa)
- RluA, 23S rRNA- or tRNA-specific pseudouridine synthase RluA (COG0564; EC 5.4.99.28;EC 5.4.99.29): STVA_RS04360 (WP_123689789.1, 326 aa), STVA_RS08165 (WP_245978268.1, 318 aa)
Not found in this genome: RlmF (COG3129), RlmL (COG0116), RlhA (COG0826), MrnC (COG1939), YhaM (COG3481)
